5-phospho-alpha-D-ribose 1-diphosphate biosynthesis in Acinetobacter defluvii

Class: Metabolic intermediate biosynthesis. Proteins placed by automatic annotation (unreviewed entries).

Sub-pathway: 5-phospho-alpha-D-ribose 1-diphosphate from D-ribose 5-phosphate (route I)
Step 1 of 1: ribose-phosphate diphosphokinase (EC 2.7.6.1). Genes: prs (DJ533_06560, A0A2S2FBI9)
  D-ribose 5-phosphate + ATP = 5-phospho-alpha-D-ribose 1-diphosphate + AMP + H(+) [RHEA:15609]
